One subsystem of EMBL GEMs Desulfatiglans anilini DSM 4660, a genome-scale metabolic model of Desulfatiglans anilini DSM 4660: 6 reactions and 6 genes.
The model file names no subsystems; reactions are grouped by the subsystem or pathway that their identifiers have in BiGG, VMH, KEGG or MetaCyc, so a group may be only a fragment of its pathway.

1. Acetyl CoA C acyltransferase  decanoyl CoA, EC 2.3.1.16
   Acetyl-CoA + Decanoyl CoA ⇌ 3-Oxododecanoyl-CoA + CoA  (cytosol)
   Genes: WP_028321403.1

2. Acetyl CoA C acyltransferase  dodecanoyl CoA
   Acetyl-CoA + Dodecanoyl CoA n C120CoA ⇌ 3-Oxotetradecanoyl-CoA + CoA  (cytosol)
   Genes: WP_028321403.1

3. Acyl CoA dehydrogenase  2 methylbutnoyl CoA, EC 1.3.99.2
   O2 + 2 2-Methylbutanoyl-CoA → 2 H2O + 2 Trans-2-Methylbut-2-enoyl-CoA  (cytosol)
   Genes: WP_028320433.1 or WP_028321402.1

4. Acyl CoA dehydrogenase  decanoyl CoA, EC 1.1.1, 1.3.99.3
   NAD+ + Decanoyl CoA ⇌ Trans-Dec-2-enoyl-CoA + H+ + NADH  (cytosol)
   Genes: WP_028321420.1 or WP_028321426.1

5. Acyl CoA dehydrogenase  dodecanoyl CoA
   NAD+ + Dodecanoyl CoA n C120CoA ⇌ H+ + NADH + Trans Dodec 2 enoyl CoA  (cytosol)
   Genes: WP_028321420.1 or WP_028321426.1

6. 3 hydroxyacyl CoA dehydrogenase
   NAD+ + 3-Hydroxy-2-methylpropanoate → H+ + NADH + S Methylmalonate semialdehyde  (cytosol)
   Genes: WP_028321404.1

Subsystem: Lipids